EMBL GEMs Loktanella atrilutea DSM 29326: Transport, Outer Membrane
Organism: Loktanella atrilutea DSM 29326
15 reactions and 7 genes.
The model file names no subsystems; reactions are grouped by the subsystem or pathway that their identifiers have in BiGG, VMH, KEGG or MetaCyc, so a group may be only a fragment of its pathway.

1. Ketogluconate transport via diffusion  extracellular to periplasm (2DHGLCNtex)
   2-Dehydro-D-gluconate [extracellular space] <=> 2-Dehydro-D-gluconate [periplasm]

2. 4-Hydroxybenzoate transport (extracellular) (4HBZtex)
   4-Hydroxybenzoate [extracellular space] <=> 4-Hydroxybenzoate [periplasm]
   Genes: WP_072857767.1 or WP_072857799.1

3. Cromate transport via diffusion (extracellular to periplasm) (CRO4tex)
   Chromate [extracellular space] <=> Chromate [periplasm]
   Genes: WP_072857767.1 or WP_072857799.1

4. Fe-enterobactin transport via ton system (extracellular) (FEENTERtonex)
   Fe-enterobactin [extracellular space] + H+ [periplasm] => H+ [cytosol] + Fe-enterobactin [periplasm]

5. Ferulate transport via diffusion  extracellular to periplasm (FERtex)
   Ferulate [extracellular space] <=> Ferulate [periplasm]

6. Guanine transport via diffusion (extracellular to periplasm) (GUAtex)
   Guanine [extracellular space] <=> Guanine [periplasm]
   Genes: WP_072857767.1 or WP_072857799.1

7. 4-hydroxyphenylacetate transport via diffusion (extracellular to periplasm) (HPAtex)
   4-Hydroxyphenylacetate [extracellular space] <=> 4-Hydroxyphenylacetate [periplasm]
   Genes: WP_072858391.1

8. KDO(2)-lipid IV A transport via vector (periplasm to extracellular) (K2L4Atex)
   KDO(2)-lipid IV(A) [periplasm] => KDO(2)-lipid IV(A) [extracellular space]

9. Salmochelin S4 Fe III transport via ton system extracellular (SALCHS4FEtonex)
   H+ [periplasm] + Salmochelin-S4-Fe-III [extracellular space] => H+ [cytosol] + Salmochelin-S4-Fe-III [periplasm]

10. Toluene  outer membrane porin transport (TOLtex)
   Toluene [extracellular space] <=> Toluene [periplasm]
   Genes: WP_072857767.1 or WP_072857799.1

11. Vanillin transport via diffusion  extracellular to periplasm (VANLNtex)
   Vanillin [extracellular space] <=> Vanillin [periplasm]

12. Novobiocin transport via diffusion (extracellular to periplasm) (NOVBCNtex)
   Novobiocin [extracellular space] <=> Novobiocin [periplasm]
   Genes: none (spontaneous)

13. Novobiocin transport via TolC system (NOVBCNtpp)
   H+ [periplasm] + Novobiocin [periplasm] => H+ [cytosol] + Novobiocin [extracellular space]
   Genes: (WP_072855242.1 and WP_072855275.1 and WP_072858142.1) or (WP_072855242.1 and WP_072855275.1 and WP_084113974.1)

14. Rifampin transport via diffusion (extracellular to periplasm) (RFAMPtex)
   Rifampin [extracellular space] <=> Rifampin [periplasm]
   Genes: none (spontaneous)

15. Rifampin transport via TolC system (RFAMPtpp)
   H+ [periplasm] + Rifampin [periplasm] => H+ [cytosol] + Rifampin [extracellular space]
   Genes: (WP_072855242.1 and WP_072855275.1 and WP_072858142.1) or (WP_072855242.1 and WP_072855275.1 and WP_084113974.1)

Genes: WP_072857767.1, WP_072857799.1, WP_072858391.1, WP_072855242.1, WP_072855275.1, WP_072858142.1, WP_084113974.1